Gluconeogenesis in Veillonella montpellierensis DNF00314

Class: Carbohydrate biosynthesis. Proteins placed by automatic annotation (unreviewed entries).

Member: pyruvate, water dikinase (EC 2.7.9.2). Genes: HMPREF0872_02240 (A0A096AMA7)
  pyruvate + ATP + H2O = phosphoenolpyruvate + AMP + phosphate + 2 H(+) [RHEA:11364]
Member: triose-phosphate isomerase (EC 5.3.1.1). Genes: tpiA (HMPREF0872_00065, A0A096CSS1)
  D-glyceraldehyde 3-phosphate = dihydroxyacetone phosphate [RHEA:18585]
Member: phosphoenolpyruvate carboxykinase (ATP) (EC 4.1.1.49). Genes: HMPREF0872_08405 (A0A096BUK2)
  oxaloacetate + ATP = phosphoenolpyruvate + ADP + CO2 [RHEA:18617]
Member: L-serine ammonia-lyase (EC 4.3.1.17). Genes: HMPREF0872_05895 (A0A096AKP8)
  L-serine = pyruvate + NH4(+) [RHEA:19169]
